Ubiquinone and other terpenoid-quinone biosynthesis - Chryseoglobus sp. 28M-23
KEGG pathway chre00130
Organism: Chryseoglobus sp. 28M-23 (Prokaryotes > Bacteria > Actinomycetota > Microcella)
Derived from the reference map by orthology, which does not show that the pathway is active here.
Class: Metabolism > Metabolism of cofactors and vitamins

Ubiquinone (UQ), also called coenzyme Q, and plastoquinone (PQ) are electron carriers in oxidative phosphorylation and photosynthesis, respectively. The quinoid nucleus of ubiquinone is derived from the shikimate pathway; 4-hydroxybenzoate is directly formed from chorismate in bacteria, while it can be formed from either chorismate or tyrosine in yeast. The following biosynthesis of terpenoid moiety involves reactions of prenylation, decarboxylation, and three hydroxylations alternating with three methylations. The order of these reactions are somewhat different between bacteria and yeast. Phylloquinone (vitamin K1), menaquinone (vitamin K2), and tocopherol (vitamin E) are fat-soluble vitamins. Phylloquinone is a compound present in all photosynthetic plants serving as a cofactor for photosystem I-mediated electron transport. Menaquinone is an obligatory component of the electron-transfer pathway in bacteria.

Menaquinone biosynthesis, chorismate (+ polyprenyl-PP) => menaquinol (module M00116, partly present):
1. Chorismate <=> Isochorismate (R01717, EC 5.4.4.2). Catalysed by menaquinone-specific isochorismate synthase: IE160_11100.
2. Isochorismate => 2-Succinyl-5-enolpyruvyl-6-hydroxy-3-cyclohexene-1-carboxylate. Isochorismate + 2-Oxoglutarate <=> 2-Succinyl-5-enolpyruvyl-6-hydroxy-3-cyclohexene-1-carboxylate + CO2 (R08165, EC 2.2.1.9). Catalysed by 2-succinyl-5-enolpyruvyl-6-hydroxy-3-cyclohexene-1-carboxylate synthase: menD (IE160_11110).
3. 2-Succinyl-5-enolpyruvyl-6-hydroxy-3-cyclohexene-1-carboxylate => (1R,6R)-6-Hydroxy-2-succinylcyclohexa-2,4-diene-1-carboxylate. Reaction R08166. No gene is listed for this step.
4. (1R,6R)-6-Hydroxy-2-succinylcyclohexa-2,4-diene-1-carboxylate => 2-Succinylbenzoate. 2-Succinylbenzoate + H2O <=> (1R,6R)-6-Hydroxy-2-succinylcyclohexa-2,4-diene-1-carboxylate (R04031, EC 4.2.1.113). Catalysed by o-succinylbenzoate synthase: IE160_11160.
5. 2-Succinylbenzoate => 2-Succinylbenzoyl-CoA. ATP + 2-Succinylbenzoate + CoA <=> AMP + Diphosphate + 2-Succinylbenzoyl-CoA (R04030, EC 6.2.1.26). Catalysed by o-succinylbenzoate---CoA ligase: IE160_11150.
6. 2-Succinylbenzoyl-CoA <=> 1,4-Dihydroxy-2-naphthoyl-CoA. 2-Succinylbenzoyl-CoA <=> 1,4-Dihydroxy-2-naphthoyl-CoA + H2O (R07263, EC 4.1.3.36). Catalysed by naphthoate synthase: IE160_11155.
7. 1,4-Dihydroxy-2-naphthoyl-CoA => 1,4-Dihydroxy-2-naphthoate. Reaction R07262. No gene is listed for this step.
8. 1,4-Dihydroxy-2-naphthoate + all-trans-Polyprenyl diphosphate => Demethylmenaquinol. all-trans-Polyprenyl diphosphate + 1,4-Dihydroxy-2-naphthoate <=> Demethylmenaquinol + Diphosphate + CO2 (R10757, EC 2.5.1.74). Catalysed by 1,4-dihydroxy-2-naphthoate polyprenyltransferase: IE160_11145.
9. Demethylmenaquinol => Menaquinol. Demethylmenaquinol + S-Adenosyl-L-methionine <=> Menaquinol + S-Adenosyl-L-homocysteine (R09736, EC 2.1.1.163). Catalysed by demethylmenaquinone methyltransferase / 2-methoxy-6-polyprenyl-1,4-benzoquinol methylase: IE160_11095.

Further reactions:
* 2-Methoxy-6-all-trans-polyprenyl-1,4-benzoquinol => 5-Methoxy-2-methyl-3-(all-trans-polyprenyl)benzene-1,4-diol. S-Adenosyl-L-methionine + 2-Methoxy-6-all-trans-polyprenyl-1,4-benzoquinol <=> S-Adenosyl-L-homocysteine + 5-Methoxy-2-methyl-3-(all-trans-polyprenyl)benzene-1,4-diol (R09737, EC 2.1.1.201). Catalysed by demethylmenaquinone methyltransferase / 2-methoxy-6-polyprenyl-1,4-benzoquinol methylase: IE160_11095.
* 2-Polyprenyl-6-methoxy-1,4-benzoquinone + S-Adenosyl-L-methionine <=> 2-Polyprenyl-3-methyl-6-methoxy-1,4-benzoquinone + S-Adenosyl-L-homocysteine (R08774). Catalysed by demethylmenaquinone methyltransferase / 2-methoxy-6-polyprenyl-1,4-benzoquinol methylase: IE160_11095.

Compounds on the reference map, across all species:
L-Tyrosine; 4-Hydroxybenzoate; p-Coumaroyl-CoA; Chorismate; Geranyl diphosphate; Geranylgeranyl diphosphate; Ubiquinol; trans-Cinnamate; Homogentisate; 4-Coumarate; Menaquinone; Isochorismate; 3-(4-Hydroxyphenyl)pyruvate; Phylloquinone; alpha-Tocopherol; gamma-Tocopherol; 2-Succinylbenzoate; 4-Hydroxybenzoyl-CoA; 2-Succinylbenzoyl-CoA; Phylloquinol; 1,4-Dihydroxy-2-naphthoate; (R)-3-(4-Hydroxyphenyl)lactate; 4-(beta-D-Glucosyloxy)benzoate; all-trans-Nonaprenyl diphosphate; Phytyl diphosphate; 2-Polyprenylphenol; (1R,6R)-6-Hydroxy-2-succinylcyclohexa-2,4-diene-1-carboxylate; Menaquinol; all-trans-Polyprenyl diphosphate; 4-Hydroxy-3-polyprenylbenzoate; Vitamin K1 epoxide; Spirodilactone; Geranylhydroquinone; 2-Phytyl-1,4-naphthoquinone; delta-Tocopherol; beta-Tocopherol; alpha-Tocotrienol; beta-Tocotrienol; gamma-Tocotrienol; delta-Tocotrienol; 1,4-Dihydroxy-2-naphthoyl-CoA; 2-Methyl-6-phytylquinol; 2,3-Dimethyl-5-phytylquinol; 2-Succinyl-5-enolpyruvyl-6-hydroxy-3-cyclohexene-1-carboxylate; Plastoquinol-9; Futalosine; Dehypoxanthine futalosine; Cyclic dehypoxanthine futalosine; 1,4-Dihydroxy-6-naphthoate; Shikonin; 2-Polyprenyl-6-hydroxyphenol; 2-Polyprenyl-6-methoxyphenol; 3,4-Dihydroxy-5-polyprenylbenzoate; 3-Methoxy-4-hydroxy-5-polyprenylbenzoate; 2-Methyl-6-solanyl-1,4-benzoquinol; Geranyl-hydroxybenzoate; 3''-Hydroxy-geranylhydroquinone; Deoxyshikonin; Dihydroechinofuran; Dihydroshikonofuran; Demethylmenaquinol; 2-Methoxy-6-all-trans-polyprenyl-1,4-benzoquinol; 5-Methoxy-2-methyl-3-(all-trans-polyprenyl)benzene-1,4-diol; 2,3-Epoxymenaquinone; 6-Geranylgeranyl-2-methylbenzene-1,4-diol; 6-Geranylgeranyl-2,3-dimethylbenzene-1,4-diol; 3-[(1-Carboxyvinyl)oxy]benzoate; 6-Amino-6-deoxyfutalosine; Demethylphylloquinol; 3-Demethylubiquinol; 2-Carboxy-1,4-naphthoquinone

Related pathways:
* Oxidative phosphorylation; Phenylalanine, tyrosine and tryptophan biosynthesis; Terpenoid backbone biosynthesis
